Propanoyl-CoA degradation in Nesospiza acunhae

Class: Metabolic intermediate metabolism. Proteins placed by automatic annotation (unreviewed entries).

Sub-pathway: succinyl-CoA from propanoyl-CoA
Step 1 of 3: propionyl-CoA carboxylase (EC 6.4.1.3). Genes: Pcca (NESACU_R13545, A0A7K7S539)
  propanoyl-CoA + hydrogencarbonate + ATP = (S)-methylmalonyl-CoA + ADP + phosphate + H(+) [RHEA:23720]
  butanoyl-CoA + hydrogencarbonate + ATP = (2S)-ethylmalonyl-CoA + ADP + phosphate + H(+) [RHEA:59520]
